Pyruvate fermentation to lactate in Protaetiibacter larvae

Class: Fermentation. Proteins placed by automatic annotation (unreviewed entries).

Sub-pathway: (S)-lactate from pyruvate
Step 1 of 1: L-lactate dehydrogenase (EC 1.1.1.27). Genes: ldh (FLP23_07815, A0A5C1Y846)
  (S)-lactate + NAD(+) = pyruvate + NADH + H(+) [RHEA:23444]
